Organism: Homo sapiens

Components:
- ATXN7L2 (Ataxin-7-like protein 2, UniProt Q5T6C5)
- ATXN7L3B (Ataxin-7-like protein 3B, UniProt Q96GX2)
- ATXN7L1 (Ataxin-7-like protein 1, UniProt Q9ULK2)
- USP22 (Ubiquitin carboxyl-terminal hydrolase 22, UniProt Q9UPT9)

hu.MAP: huMAP3_06569.1
Evidence: machine learning method evidence used in automatic assertion (ECO:0008004)

Complex: Predicted complex ATXN7L1-ATXN7L2-ATXN7L3B-USP22
Complex Portal accession: CPX-14390